gamma-Glutamyltransferase Deficiency (SMP0120700, PW121957)

Organism: Rattus norvegicus
Category: Disease

Summary
Gamma-Glutamyltransferase Deficiency is an autosomal recessive disorder caused by a mutation in the GGT1 gene which codes for gamma-glutamyltranspeptidase 1. A deficiency in this enzyme results in accumulation of L-cysteine, gamma-glutamylcysteine, and glutathione in urine. Symptoms, which present at birth, include tall stature, psychosis, and mental retardation.

Reactions
1. (5-L-Glutamyl)-L-amino acid => L-amino acid + Pyroglutamic acid; catalyst: Gamma-glutamylcyclotransferase (Ggct); EC 2.3.2.4; in Cytosol
2. Adenosine triphosphate + Pyroglutamic acid + 2 Water => Adenosine diphosphate + Phosphoric acid + L-Glutamic acid; catalyst: 5-oxoprolinase (Oplah); EC 3.5.2.9; in Cytosol
3. L-Cysteine + Adenosine triphosphate + L-Glutamic acid => Adenosine diphosphate + Phosphoric acid + γ-Glutamylcysteine; catalyst: Glutamate--cysteine ligase (Gclm, Gclc); EC 6.3.2.2; in Cytosol
4. γ-Glutamylcysteine => L-Cysteine + Pyroglutamic acid; catalyst: Gamma-glutamylcyclotransferase (Ggct); EC 2.3.2.4; in Cytosol
5. Glycine + Adenosine triphosphate + γ-Glutamylcysteine => Adenosine diphosphate + Phosphoric acid + Glutathione; catalyst: Glutathione synthetase (Gss); EC 6.3.2.3; in Cytoplasm
6. Glutathione + L-amino acid => Cysteinylglycine + (5-L-Glutamyl)-L-amino acid; catalyst: Gamma-glutamyltransferase 6 (Ggt6); in Cell Membrane
7. Cysteinylglycine + Water => L-Cysteine + Glycine; catalyst: Caspase-3 (Casp3), Aminopeptidase N (Anpep); EC 3.4.11.2; in Cytosol
8. Glutathione + Bromomethane => S-(methyl)glutathione + Hydrogen bromide; catalyst: Glutathione S-transferase omega-2 (Gsto2); in Cytosol
9. S-(methyl)glutathione + Water => Methyl-S-Cysteinylglycine + L-Glutamic acid; catalyst: Gamma-glutamyltransferase 6 (Ggt6); in Cytosol
10. Methyl-S-Cysteinylglycine + Water => Methyl-S-cystein + Glycine; catalyst: Aminopeptidase N (Anpep), Caspase-3 (Casp3); EC 3.4.11.2; in Cytosol
11. Hydrogen peroxide + 2 Glutathione => 2 Water + Oxidized glutathione; catalyst: Glutathione peroxidase 1 (Gpx1); EC 1.11.1.9; in Cytoplasm
12. Oxidized glutathione + NADPH <=> 2 Glutathione + NADP; catalyst: Glutathione reductase, mitochondrial (Dld); EC 1.8.1.7; in Mitochondrion

Linked pathways
Cysteine Metabolism (SMP0000013) via L-Cysteine; Taurine and Hypotaurine Metabolism (SMP0000021) via L-Cysteine; Glutamate Metabolism (SMP0000072) via L-Glutamic acid

Proteins
Gamma-glutamyl cyclotransferase (Ggct, D3ZPV8); 5-oxoprolinase (Oplah, Q5U3Z8); Glutathione peroxidase 1 (Gpx1, Q91WZ5); Glutathione S-transferase omega-2 (Gsto2, Q6AXV9); Aminopeptidase N (Anpep, Q9JHP4); Glutathione hydrolase 6 (Ggt6, Q6IE08); Glutamate--cysteine ligase regulatory subunit (Gclm, P48508); Glutamate--cysteine ligase catalytic subunit (Gclc, P19468); Caspase-3 (Casp3, Q62993); Dihydrolipoyl dehydrogenase, mitochondrial (Dld, Q6P6R2); Glutathione synthetase (Gss, P46413)

Metabolites
(5-L-Glutamyl)-L-amino acid; Adenosine diphosphate; Adenosine triphosphate; Bromomethane; Cysteinylglycine; Glutathione; Glycine; Hydrogen bromide; Hydrogen peroxide; L-Cysteine; L-Glutamic acid; L-amino acid; Methyl-S-Cysteinylglycine; Methyl-S-cystein; NADP; NADPH; Oxidized glutathione; Phosphoric acid; Pyroglutamic acid; S-(methyl)glutathione; Water; γ-Glutamylcysteine